Organism: Homo sapiens

Predicted complexes listed under this subunit:
[this subunit], SMAP2 [hu.MAP]
SERPINI2, [this subunit], TEX30 [hu.MAP3]
[this subunit], RGS19, FMN1, CYP2S1 [hu.MAP3]

Subunit: SLC2A4